PpGpp biosynthesis in Lactococcus termiticola

Class: Purine metabolism. Proteins placed by automatic annotation (unreviewed entries).

Sub-pathway: ppGpp from GTP
Step 1 of 2: GTP diphosphokinase (EC 2.7.6.5). Genes: relA_3 (NtB2_01048, A0A2R5HFS2)
  GTP + ATP = guanosine 3'-diphosphate 5'-triphosphate + AMP [RHEA:22088]

Not placed at a step:
Other members. Genes: relA_1 (NtB2_00159, A0A2R5HE04), relA_2 (NtB2_00417, A0A2R5HER1)
